Histidine metabolism - Ligilactobacillus murinus
KEGG pathway lmur00340
Organism: Ligilactobacillus murinus (Prokaryotes > Bacteria > Bacilli > Ligilactobacillus)
The steps and any description are KEGG's general ones. This genome's genes are matched to them by orthology.
Only part of this genome's gene assignments is listed here.
Class: Metabolism > Amino acid metabolism

[Reactions]
* L-Glutamate + L-Cysteine => gamma-L-Glutamyl-L-cysteine. ATP + L-Glutamate + L-Cysteine <=> ADP + Orthophosphate + gamma-L-Glutamyl-L-cysteine (R00894, EC 6.3.2.2). Catalysed by glutamate---cysteine ligase: CPS94_05020, CPS94_10415.
